XMP biosynthesis via salvage pathway in Xenorhabdus japonica

Class: Purine metabolism. Proteins placed by automatic annotation (unreviewed entries).

Sub-pathway: XMP from xanthine
Step 1 of 1: xanthine phosphoribosyltransferase (EC 2.4.2.22); hypoxanthine phosphoribosyltransferase (EC 2.4.2.8). Genes: gpt (SAMN05421579_11025, A0A1I5A687)
  XMP + diphosphate = xanthine + 5-phospho-alpha-D-ribose 1-diphosphate [RHEA:10800]
  IMP + diphosphate = hypoxanthine + 5-phospho-alpha-D-ribose 1-diphosphate [RHEA:17973]
  GMP + diphosphate = guanine + 5-phospho-alpha-D-ribose 1-diphosphate [RHEA:25424]
